Myo-inositol biosynthesis in Centropus unirufus

Class: Polyol metabolism. Proteins placed by automatic annotation (unreviewed entries).

Sub-pathway: myo-inositol from D-glucose 6-phosphate
Step 1 of 2: inositol-3-phosphate synthase (EC 5.5.1.4). Genes: Isyna1a (CENUNI_R14591, A0A7K5A2I2)
  D-glucose 6-phosphate = 1D-myo-inositol 3-phosphate [RHEA:10716]
Step 2 of 2: inositol-phosphate phosphatase (EC 3.1.3.25). Genes: Impa2 (CENUNI_R09042, A0A7K4ZKB9)
  a myo-inositol phosphate + H2O = myo-inositol + phosphate [RHEA:24056]

Not placed at a step:
Other members. Genes: Impa1 (CENUNI_R02077, A0A7K4ZNP5)
